A KEGG organism pathway
Organism: Metamycoplasma hyosynoviae (Prokaryotes > Bacteria > Mycoplasmatota > Metamycoplasma)
Genes are placed on KEGG's reference pathway by orthology. The organism may not use every step.

Genes:
MHSN_01335: hypothetical protein [K02337; EC 2.7.7.7]
MHSN_00010: DNA polymerase III subunit beta [K02338; EC 2.7.7.7]
MHSN_03175: hypothetical protein [K02340; EC 2.7.7.7]
MHSN_02380: hypothetical protein [K02341; EC 2.7.7.7]
MHSN_02360: hypothetical protein [K02343; EC 2.7.7.7]
MHSN_00730: single-strand DNA-binding protein [K03111]
MHSN_00960: replication initiation and membrane attachment protein [K03346]
MHSN_02610: holliday junction DNA helicase RuvA [K03550]
MHSN_02605: ATP-dependent DNA helicase RuvB [K03551; EC 5.6.2.4]
MHSN_01095: recombination protein RecA [K03553]
MHSN_00500: hypothetical protein [K03581; EC 3.1.11.5]
MHSN_00265: DNA repair protein RecO (recombination protein O) [K03584]
MHSN_00475: ATP-dependent DNA helicase [K03657; EC 5.6.2.4]
MHSN_02120: recombination protein U [K03700]
MHSN_00620: DNA polymerase III [K03763; EC 2.7.7.7]

This pathway is Homologous recombination - Metamycoplasma hyosynoviae.
KEGG pathway mhyv03440
Class: Genetic Information Processing > Replication and repair

Homologous recombination (HR) is essential for the accurate repair of DNA double-strand breaks (DSBs), potentially lethal lesions. HR takes place in the late S-G2 phase of the cell cycle and involves the generation of a single-stranded region of DNA, followed by strand invasion, formation of a Holliday junction, DNA synthesis using the intact strand as a template, branch migration and resolution. It is investigated that RecA/Rad51 family proteins play a central role. The breast cancer susceptibility protein Brca2 and the RecQ helicase BLM (Bloom syndrome mutated) are tumor suppressors that maintain genome integrity, at least in part, through HR.
